Protein homeostasis > ubiquitin-proteasome system > ubiquitin-fold protein deconjugation > ubiquitin deconjugation > UBP deubiquitinase activities > deubiquitinase (UBP12-13)
Vaccinium macrocarpon, MapMan bin assignment (PLAZA 5.0)

Identifier: 19.2.3.1.1.5
Parent bin: Protein homeostasis > ubiquitin-proteasome system > ubiquitin-fold protein deconjugation > ubiquitin deconjugation > UBP deubiquitinase activities

Genes assigned to this bin (3):
- vmacro14303
- vmacro14305
- vmacro20014
